TCA cycle in Lacipirellula parvula PX69

Genome GCF_009177095.1 (Planctomycetota); 12 of 16 orthologous groups present.

- GltA, Citrate synthase (COG0372; EC 2.3.3.16): PLANPX_RS02440 (WP_152097187.1, 429 aa), PLANPX_RS24170 (WP_152101198.1, 373 aa)
  oxaloacetate + acetyl-CoA + H2O = citrate + CoA + H(+)
- AcnA, Aconitase A (COG1048; EC 4.2.1.3): PLANPX_RS19645 (WP_152100371.1, 912 aa)
  citrate = D-threo-isocitrate
- Icd, Isocitrate dehydrogenase (COG0538; EC 1.1.1.42): PLANPX_RS08475 (WP_152098314.1, 411 aa)
  D-threo-isocitrate + NADP(+) = 2-oxoglutarate + CO2 + NADPH
- LeuB, Isocitrate dehydrogenase (COG0473; EC 1.1.1.42): PLANPX_RS02195 (WP_152097142.1, 353 aa)
  D-threo-isocitrate + NADP(+) = 2-oxoglutarate + CO2 + NADPH
- SucA, 2-oxoglutarate dehydrogenase complex, dehydrogenase (E1) component (COG0567; EC 1.2.4.2): PLANPX_RS19735 (WP_152100387.1, 980 aa)
  N(6)-[(R)-lipoyl]-L-lysyl-[protein] + 2-oxoglutarate + H(+) = N(6)-[(R)-S(8)-succinyldihydrolipoyl]-L-lysyl-[protein] + CO2
- SucD, Succinyl-CoA synthetase, alpha subunit (COG0074; EC 6.2.1.5): PLANPX_RS11575 (WP_152098887.1, 295 aa)
  succinate + ATP + CoA = succinyl-CoA + ADP + phosphate
- SucC, Succinyl-CoA synthetase, beta subunit (COG0045; EC 6.2.1.5): PLANPX_RS11570 (WP_152098886.1, 396 aa)
  succinate + ATP + CoA = succinyl-CoA + ADP + phosphate
- SdhA, Succinate dehydrogenase, flavoprotein subunit (COG1053; EC 1.3.5.1): PLANPX_RS01100 (WP_152096943.1, 666 aa)
  a quinone + succinate = fumarate + a quinol
- SdhB/FrdB, Succinate dehydrogenase, Fe-S protein subunit (COG0479; EC 1.3.5.1): PLANPX_RS01085 (WP_152096940.1, 287 aa)
  a quinone + succinate = fumarate + a quinol
- FumC, Fumarase hydratase, class II (COG0114; EC 4.2.1.2): PLANPX_RS01260 (WP_152096973.1, 469 aa), PLANPX_RS10675 (WP_232536370.1, 483 aa)
  (S)-malate = fumarate + H2O
- Mdh, Malate dehydrogenase (COG0039; EC 1.1.1.37): PLANPX_RS15905 (WP_152099680.1, 344 aa), PLANPX_RS26410 (WP_152101611.1, 318 aa)
  (S)-malate + NAD(+) = oxaloacetate + NADH + H(+)
- AllD, Malate dehydrogenase (COG2055; EC 1.1.1.37): PLANPX_RS10880 (WP_152098759.1, 353 aa), PLANPX_RS14575 (WP_152099439.1, 355 aa)
  (S)-malate + NAD(+) = oxaloacetate + NADH + H(+)
Not found in this genome: AcnB (COG1049), IcdM (COG2838), TtdA (COG1951), FumA (COG1838)
